2-carboxy-1,4-naphthoquinol biosynthesis

Organism: Kalanchoe fedtschenkoi
Source: KfedtschenkoiCyc enzyme list, placed on PMN pathways by enzyme name (computationally predicted pathway/genome database)

Reaction steps:
1. chorismate => isochorismate (EC 5.4.4.2; ISOCHORSYN-RXN)
   enzyme: isochorismate synthase, encoded by Kaladp0048s0913
2. H+ + isochorismate + 2-oxoglutarate => (1R,2S,5S,6S)-2-succinyl-5-enolpyruvyl-6-hydroxycyclohex-3-ene-1-carboxylate + CO2 (EC 2.2.1.9; 2.5.1.64-RXN)
   enzyme: 2-succinyl-5-enolpyruvyl-6-hydroxy-3-cyclohexene-1-carboxylate synthase, encoded by Kaladp0476s0015, Kaladp0059s0077
3. (1R,2S,5S,6S)-2-succinyl-5-enolpyruvyl-6-hydroxycyclohex-3-ene-1-carboxylate => (1R,6R)-6-hydroxy-2-succinylcyclohexa-2,4-diene-1-carboxylate + pyruvate (EC 4.2.99.20; RXN-9310)
   enzyme: (1R,6R)-2-succinyl-6-hydroxy-2,4-cyclohexadiene-1-carboxylate synthase, encoded by Kaladp0476s0015, Kaladp0059s0077
4. (1R,6R)-6-hydroxy-2-succinylcyclohexa-2,4-diene-1-carboxylate => 2-succinylbenzoate + H2O (EC 4.2.1.113; O-SUCCINYLBENZOATE-COA-SYN-RXN)
   enzyme: o-succinylbenzoate synthase, encoded by Kaladp0476s0015, Kaladp0059s0077
5. 2-succinylbenzoate + coenzyme A + ATP => 4-(2'-carboxyphenyl)-4-oxobutyryl-CoA + AMP + diphosphate (EC 6.2.1.26; O-SUCCINYLBENZOATE-COA-LIG-RXN)
   no enzyme is linked to this step in the database
6. H+ + 4-(2'-carboxyphenyl)-4-oxobutyryl-CoA => 1,4-dihydroxy-2-naphthoyl-CoA + H2O (EC 4.1.3.36; NAPHTHOATE-SYN-RXN)
   enzyme: 1,4-dihydroxy-2-naphthoyl-CoA synthase, encoded by Kaladp0050s0135
7. 1,4-dihydroxy-2-naphthoyl-CoA + H2O => H+ + 1,4-dihydroxy-2-naphthoate + coenzyme A (EC 3.1.2.28; RXN-9311)
   enzyme: 1,4-dihydroxy-2-naphthoyl-CoA hydrolase, encoded by Kaladp0090s0081, Kaladp0011s1242, Kaladp1142s0002, Kaladp0476s0015, Kaladp0059s0077, Kaladp0059s0325

Genes (8): Kaladp0048s0913, Kaladp0476s0015, Kaladp0059s0077, Kaladp0050s0135, Kaladp0090s0081, Kaladp0011s1242, Kaladp1142s0002, Kaladp0059s0325

Identifier: PWY-5837
Pathway class: 1,4-Dihydroxy-2-Naphthoate Biosynthesis
Part of: superpathway of phylloquinol biosynthesis
Linked pathways: 1,4-dihydroxy-2-naphthoate -> demethylmenaquinol-8 biosynthesis I
Evidence in the reference record: experimental

Summary (from the reference record of this pathway):
2-carboxy-1,4-naphthoquinol is a branch point metabolite leading to the biosynthesis of menaquinone (vitamin K2, in bacteria), phylloquinone (vitamin K1 in plants), and many plant pigments, including some two-ring naphthoquinones (such as lawsone and juglone) and the three-ring anthraquinones (such as alizarin and munjistin). These pigments are mostly found in Rubiaceae, where at least some of them are phytoalexins involved in plant defense. Many of these pigments were used as dyes since the early human history. The benzenoid ring (or A ring) of 1,4-dihydroxy-2-naphthoate is derived from chorismate, derived via the shikimate pathway. The quinone ring (or B ring) is formed by addition of 2-oxoglutarate.
